Organism: Carica papaya
Source: MapMan bin assignment (PLAZA 5.0)

Genes assigned to this bin (2):
- Cpa.g.sc197.16
- Cpa.g.sc120.11

MapMan bin: Cell wall organisation > cellulose > cellulose-hemicellulose network assembly > regulatory protein (KOBITO)
Identifier: 21.1.2.3
Parent bin: Cell wall organisation > cellulose > cellulose-hemicellulose network assembly
